Alpha-ribazole biosynthesis in Arminella tubonensis

Class: Nucleoside biosynthesis. Proteins placed by automatic annotation (unreviewed entries).

Sub-pathway: alpha-ribazole from 5,6-dimethylbenzimidazole
Step 1 of 2: nicotinate-nucleotide--dimethylbenzimidazole phosphoribosyltransferase (EC 2.4.2.21). Genes: cobT (CPY51_16205, A0A2W4D6V8)
  5,6-dimethylbenzimidazole + nicotinate beta-D-ribonucleotide = alpha-ribazole 5'-phosphate + nicotinate + H(+) [RHEA:11196]
